L-threonine degradation via oxydo-reductase pathway in Luteipulveratus halotolerans

Class: Amino-acid degradation. Proteins placed by automatic annotation (unreviewed entries).

Sub-pathway: glycine from L-threonine
Step 2 of 2: glycine C-acetyltransferase (EC 2.3.1.29). Genes: kbl (VV01_05290, A0A0L6CFU4)
  glycine + acetyl-CoA = (2S)-2-amino-3-oxobutanoate + CoA [RHEA:20736]
